# Gastric acid secretion - Trichosurus vulpecula (common brushtail)
KEGG pathway tvp04971
Organism: Trichosurus vulpecula (common brushtail) (Eukaryotes > Animals > Mammals > other Metatheria)
Genes are placed on KEGG's reference pathway by orthology. The organism may not use every step.
Class: Organismal Systems > Digestive system

Interactions and regulation (reference wiring, genes placed by orthology)
* Key: -> activation, -| inhibition, => induced expression, =| repressed expression, --- binding, -+- dissociation, ..> indirect effect, -/- lost interaction, ... state change.
* Acetylcholine -> CHRM3
* CHRM3 -> GNAQ
* GNAQ -> PLCB2 group (PLCB2, PLCB1, PLCB4, PLCB3)
* PLCB2 group -> D-myo-Inositol 1,4,5-trisphosphate
* D-myo-Inositol 1,4,5-trisphosphate -> ITPR1/ITPR2/ITPR3
* Diacylglycerol -> PLCB2 group; PRKCA/PRKCB/PRKCG
* PRKCA/PRKCB/PRKCG -> EZR (phosphorylation)
* EZR --- 118838371 [ACTB_G1]
* GAST -> CCKBR
* CCKBR -> GNAQ
* Calcium cation -> CALM1 group (CALM1, CALML4, CALML6, CALM3, CALM2, 118831351 [CALM], 118834006 [CALM], 118840414 [CALM], 118843074 [CALM], 118850235 [CALM], 118850478 [CALM])
* CALM1 group -> CAMK2G group (CAMK2G, CAMK2B, CAMK2A, CAMK2D); MYLK4 group (MYLK4, MYLK, MYLK2, MYLK3)
* SST -> SSTR2
* SSTR2 -> GNAI2/GNAI1/GNAI3
* GNAI2/GNAI1/GNAI3 -| ADCY1 group (ADCY1, ADCY3, ADCY4, ADCY5, ADCY6, ADCY7, ADCY8, ADCY9, 118838251 [ADCY2])
* ADCY1 group -> 3',5'-Cyclic AMP
* 3',5'-Cyclic AMP -> PRKACA/PRKACB/118838058 [PKA]
* 3',5'-Cyclic AMP -> KCNE2/KCNQ1; KCNJ1 group (KCNJ1, KCNJ2, KCNJ10, KCNJ16) (indirect effect)
* PRKACA/PRKACB/118838058 [PKA] -> EZR (phosphorylation)
* Histamine -> HRH2
* HRH2 -> GNAS
* GNAS -> ADCY1 group

Genes
* MYLK4 (118833527): myosin-light-chain kinase [K00907; EC 2.7.11.18]
* MYLK (118839322): myosin-light-chain kinase [K00907; EC 2.7.11.18]
* MYLK2 (118843811): myosin-light-chain kinase [K00907; EC 2.7.11.18]
* MYLK3 (118844769): myosin-light-chain kinase [K00907; EC 2.7.11.18]
* ATP1A3 (118838956): sodium/potassium-transporting ATPase subunit alpha [K01539; EC 7.2.2.13]
* 118848815: sodium/potassium-transporting ATPase subunit alpha [K01539; EC 7.2.2.13]
* 118849162: sodium/potassium-transporting ATPase subunit alpha [K01539; EC 7.2.2.13]
* ATP1A1 (118858708): sodium/potassium-transporting ATPase subunit alpha [K01539; EC 7.2.2.13]
* ATP1B1 (118845557): sodium/potassium-transporting ATPase subunit beta [K01540]
* ATP1B3 (118848840): sodium/potassium-transporting ATPase subunit beta [K01540]
* ATP1B2 (118855781): sodium/potassium-transporting ATPase subunit beta [K01540]
* ATP4A (118839023): H+/K+-exchanging ATPase subunit alpha [K01542; EC 7.2.2.19]
* ATP4B (118845299): H+/K+-exchanging ATPase subunit beta [K01543; EC 7.2.2.19]
* CALM1 (118828114): (RefSeq) LOW QUALITY PROTEIN: calmodulin-1 [K02183]
* CALML4 (118828843): (RefSeq) calmodulin-like protein 4 [K02183]
* 118831351: calmodulin-1-like [K02183]
* 118834006: calmodulin-1-like [K02183]
* CALML6 (118835477): (RefSeq) calmodulin-like protein 6 [K02183]
* CALM3 (118840117): (RefSeq) calmodulin-3 [K02183]
* 118840414: calmodulin-1-like [K02183]
* CALM2 (118842940): (RefSeq) calmodulin-2 [K02183]
* 118843074: neo-calmodulin-like [K02183]
* 118850235: calmodulin-1-like [K02183]
* 118850478: calmodulin-A-like [K02183]
* PRKCA (118849188): classical protein kinase C alpha type [K02677; EC 2.7.11.13]
* CHRM3 (118846717): muscarinic acetylcholine receptor M3 [K04131]
* HRH2 (118841092): histamine receptor H2 [K04150]
* CCKBR (118838594): cholecystokinin B receptor [K04195]
* SSTR2 (118847984): somatostatin receptor 2 [K04218]
* 118838058: protein kinase A [K04345; EC 2.7.11.11]
* PRKACA (118847966): protein kinase A [K04345; EC 2.7.11.11]
* PRKACB (118848983): protein kinase A [K04345; EC 2.7.11.11]
* CAMK2G (118828014): calcium/calmodulin-dependent protein kinase (CaM kinase) II [K04515; EC 2.7.11.17]
* CAMK2B (118841496): calcium/calmodulin-dependent protein kinase (CaM kinase) II [K04515; EC 2.7.11.17]
* CAMK2A (118844613): calcium/calmodulin-dependent protein kinase (CaM kinase) II [K04515; EC 2.7.11.17]
* CAMK2D (118854006): calcium/calmodulin-dependent protein kinase (CaM kinase) II [K04515; EC 2.7.11.17]
* GNAI2 (118831208): guanine nucleotide-binding protein G(i) subunit alpha [K04630]
* GNAI1 (118851481): guanine nucleotide-binding protein G(i) subunit alpha [K04630]
* GNAI3 (118856281): guanine nucleotide-binding protein G(i) subunit alpha [K04630]
* GNAS (118840956): guanine nucleotide-binding protein G(s) subunit alpha [K04632]
* GNAQ (118831200): guanine nucleotide-binding protein G(q) subunit alpha [K04634]
* KCNE2 (118835734): potassium voltage-gated channel Isk-related subfamily E member 2 [K04896]
* KCNK2 (118847714): potassium channel subfamily K member 2 [K04913]
* KCNK10 (118829147): (RefSeq) potassium channel subfamily K member 10 [K04920]
* KCNQ1 (118855242): potassium voltage-gated channel KQT-like subfamily member 1 [K04926]
* ITPR1 (118830947): (RefSeq) inositol 1,4,5-trisphosphate receptor type 1 isoform X1 [K04958]
* ITPR2 (118849843): inositol 1,4,5-triphosphate receptor type 2 [K04959]
* ITPR3 (118856813): (RefSeq) inositol 1,4,5-trisphosphate receptor type 3 [K04960]
* KCNJ1 (118840370): potassium inwardly-rectifying channel subfamily J member 1 [K04995]
* KCNJ2 (118846591): potassium inwardly-rectifying channel subfamily J member 2 [K04996]
* KCNJ10 (118849181): potassium inwardly-rectifying channel subfamily J member 10 [K05003]
* KCNJ16 (118846592): potassium inwardly-rectifying channel subfamily J member 16 [K05009]
* CFTR (118851838): cystic fibrosis transmembrane conductance regulator [K05031; EC 5.6.1.6]
* SST (118848229): somatostatin [K05237]
* 118838371: actin, cytoplasmic 2-like [K05692]
* SLC9A1 (118839303): (RefSeq) sodium/hydrogen exchanger 1 [K05742]
* PLCB2 (118828622): phosphatidylinositol phospholipase C, beta [K05858; EC 3.1.4.11]
* PLCB1 (118841591): phosphatidylinositol phospholipase C, beta [K05858; EC 3.1.4.11]
* PLCB4 (118843823): phosphatidylinositol phospholipase C, beta [K05858; EC 3.1.4.11]
* PLCB3 (118853803): phosphatidylinositol phospholipase C, beta [K05858; EC 3.1.4.11]
* EZR (118856858): ezrin [K08007]
* ADCY1 (118831094): adenylate cyclase type 1 [K08041; EC 4.6.1.1]
* 118838251: adenylate cyclase 2 [K08042; EC 4.6.1.1]
* ADCY3 (118841840): adenylate cyclase type 3 [K08043; EC 4.6.1.1]
* ADCY4 (118830153): adenylate cyclase type 4 [K08044; EC 4.6.1.1]
* ADCY5 (118837516): adenylate cyclase type 5 [K08045; EC 4.6.1.1]
* ADCY6 (118850104): adenylate cyclase type 6 isoform X1 [K08046; EC 4.6.1.1]
* ADCY7 (118844654): adenylate cyclase type 7 [K08047; EC 4.6.1.1]
* ADCY8 (118854947): adenylate cyclase type 8 [K08048; EC 4.6.1.1]
* ADCY9 (118830945): adenylate cyclase type 9 isoform X1 [K08049; EC 4.6.1.1]
* GAST (118846947): gastrin [K13768]
* SLC4A2 (118850637): solute carrier family 4 (anion exchanger), member 2 [K13855]
* SLC9A4 (118847881): solute carrier family 9 (sodium/hydrogen exchanger), member 4 [K13961]
* SLC26A7 (118834231): solute carrier family 26 (anion exchange transporter), member 7 [K13962]
* 118851067: LOW QUALITY PROTEIN: carbonic anhydrase 2-like [K18245; EC 4.2.1.1]
* PRKCB (118831716): classical protein kinase C beta type [K19662; EC 2.7.11.13]
* PRKCG (118839200): classical protein kinase C gamma type [K19663; EC 2.7.11.13]
